One carbon pool by folate - Schleiferilactobacillus harbinensis
KEGG pathway lhb00670
Organism: Schleiferilactobacillus harbinensis (Prokaryotes > Bacteria > Bacilli > Schleiferilactobacillus)
Projected from a reference pathway through KEGG orthologs, so not all of it need apply to this organism.
Class: Metabolism > Metabolism of cofactors and vitamins

C1-unit interconversion, prokaryotes (module M00140, complete in this genome)
(1) Tetrahydrofolate <=> 5,10-Methylenetetrahydrofolate. 5,10-Methylenetetrahydrofolate + Glycine + H2O <=> Tetrahydrofolate + L-Serine (R00945, EC 2.1.2.1). Catalysed by glycine hydroxymethyltransferase: D1010_07650.
(2) 5,10-Methylenetetrahydrofolate <=> 5,10-Methenyltetrahydrofolate. 5,10-Methylenetetrahydrofolate + NADP+ <=> 5,10-Methenyltetrahydrofolate + NADPH (R01220, EC 1.5.1.5). Catalysed by methylenetetrahydrofolate dehydrogenase (NADP+) / methenyltetrahydrofolate cyclohydrolase: D1010_10755.
(3) 5,10-Methenyltetrahydrofolate <=> 10-Formyltetrahydrofolate. 5,10-Methenyltetrahydrofolate + H2O <=> 10-Formyltetrahydrofolate + H+ (R01655, EC 3.5.4.9). Catalysed by methylenetetrahydrofolate dehydrogenase (NADP+) / methenyltetrahydrofolate cyclohydrolase: D1010_10755.
(4) 10-Formyltetrahydrofolate <=> Tetrahydrofolate. Tetrahydrofolate + Formate + ATP <=> ADP + Orthophosphate + 10-Formyltetrahydrofolate (R00943, EC 6.3.4.3). Catalysed by formate--tetrahydrofolate ligase: D1010_08795.

Further reactions
- 5,10-Methylenetetrahydrofolate <=> Dihydrofolate. dUMP + 5,10-Methylenetetrahydrofolate <=> Dihydrofolate + dTMP (R02101, EC 2.1.1.45). Catalysed by thymidylate synthase: D1010_08410.
- Dihydrofolate <=> Tetrahydrofolate. Tetrahydrofolate + NAD+ <=> Dihydrofolate + NADH + H+ (R00936, EC 1.5.1.3). Catalysed by dihydrofolate reductase: D1010_08415.
- Dihydrofolate <=> Tetrahydrofolate. Tetrahydrofolate + NADP+ <=> Dihydrofolate + NADPH + H+ (R00939, EC 1.5.1.3). Catalysed by dihydrofolate reductase: D1010_08415.
- 5,10-Methylenetetrahydrofolate => 5-Methyltetrahydrofolate. 5-Methyltetrahydrofolate + NAD+ <=> 5,10-Methylenetetrahydrofolate + NADH + H+ (R07168, EC 1.5.1.54). Catalysed by methylenetetrahydrofolate reductase (NADH): metF (D1010_13550).
- Folinic acid => 5,10-Methenyltetrahydrofolate. ATP + Folinic acid + H+ <=> ADP + Orthophosphate + 5,10-Methenyltetrahydrofolate (R02301, EC 6.3.3.2). Catalysed by 5-formyltetrahydrofolate cyclo-ligase: D1010_10910.
- 5,10-Methenyltetrahydrofolate => Tetrahydrofolate. 5'-Phosphoribosylglycinamide + 5,10-Methenyltetrahydrofolate + H2O <=> 5'-Phosphoribosyl-N-formylglycinamide + Tetrahydrofolate (R04326, EC 2.1.2.2). Catalysed by phosphoribosylglycinamide formyltransferase 1: D1010_13970.
- 10-Formyltetrahydrofolate => Tetrahydrofolate. L-Methionyl-tRNA + 10-Formyltetrahydrofolate <=> Tetrahydrofolate + N-Formylmethionyl-tRNA (R03940, EC 2.1.2.9). Catalysed by methionyl-tRNA formyltransferase: D1010_10685.
- 10-Formyltetrahydrofolate <=> Tetrahydrofolate. 10-Formyltetrahydrofolate + 5'-Phosphoribosylglycinamide <=> Tetrahydrofolate + 5'-Phosphoribosyl-N-formylglycinamide (R04325, EC 2.1.2.2). Catalysed by phosphoribosylglycinamide formyltransferase 1: D1010_13970.
- Folate => Tetrahydrofolate. Tetrahydrofolate + 2 NAD+ <=> Folate + 2 NADH + 2 H+ (R00937, EC 1.5.1.3). Catalysed by dihydrofolate reductase: D1010_08415.
- Folate => Tetrahydrofolate. Tetrahydrofolate + 2 NADP+ <=> Folate + 2 NADPH + 2 H+ (R00940, EC 1.5.1.3). Catalysed by dihydrofolate reductase: D1010_08415.
- Folate <=> Dihydrofolate. Dihydrofolate + NAD+ <=> Folate + NADH + H+ (R02235, EC 1.5.1.3). Catalysed by dihydrofolate reductase: D1010_08415.
- Folate <=> Dihydrofolate. Dihydrofolate + NADP+ <=> Folate + NADPH + H+ (R02236, EC 1.5.1.3). Catalysed by dihydrofolate reductase: D1010_08415.

Modules complete in this genome
- C1-unit interconversion, prokaryotes (M00140)
